Iron-sulfur cluster biosynthesis in Smittium culicis

Class: Cofactor biosynthesis. Proteins placed by automatic annotation (unreviewed entries).

Other members. Genes: AYI70_g4943 (A0A1R1XAB5), AYI69_g1819 (A0A1R1YP71)
